Carbon fixation in photosynthetic organisms - Streptomyces lincolnensis
KEGG pathway sls00710
Organism: Streptomyces lincolnensis (Prokaryotes > Bacteria > Actinomycetota > Streptomyces)
The steps and any description are KEGG's general ones. This genome's genes are matched to them by orthology.
Class: Metabolism > Energy metabolism

CAM (Crassulacean acid metabolism), dark (module M00168, complete in this genome)
Step 1: Phosphoenolpyruvate + CO2 => Oxaloacetate. Orthophosphate + Oxaloacetate <=> H2O + Phosphoenolpyruvate + CO2 (R00345, EC 4.1.1.31). Catalysed by phosphoenolpyruvate carboxylase: SLINC_3549.
Step 2: Oxaloacetate => (S)-Malate. (S)-Malate + NAD+ <=> Oxaloacetate + NADH + H+ (R00342, EC 1.1.1.37). Catalysed by malate dehydrogenase: SLINC_5195.

Reductive pentose phosphate cycle (Calvin cycle) (module M00165, partly present)
Step 1: CO2 + D-Ribulose 1,5-bisphosphate => 3-Phospho-D-glycerate. Reaction R00024. No gene is listed for this step.
Step 2: 3-Phospho-D-glycerate => 3-Phospho-D-glyceroyl phosphate. ATP + 3-Phospho-D-glycerate <=> ADP + 3-Phospho-D-glyceroyl phosphate (R01512, EC 2.7.2.3). Catalysed by phosphoglycerate kinase: SLINC_2241.
Step 3: 3-Phospho-D-glyceroyl phosphate => D-Glyceraldehyde 3-phosphate. D-Glyceraldehyde 3-phosphate + Orthophosphate + NAD+ <=> 3-Phospho-D-glyceroyl phosphate + NADH + H+ (R01061, EC 1.2.1.12). Catalysed by glyceraldehyde 3-phosphate dehydrogenase (phosphorylating): SLINC_0835, SLINC_2242, SLINC_7950, SLINC_8073.
Step 4: D-Glyceraldehyde 3-phosphate <=> Glycerone phosphate (R01015, EC 5.3.1.1). Catalysed by triosephosphate isomerase (TIM): SLINC_2240.
Step 5: D-Glyceraldehyde 3-phosphate + Glycerone phosphate => D-Fructose 1,6-bisphosphate. D-Fructose 1,6-bisphosphate <=> Glycerone phosphate + D-Glyceraldehyde 3-phosphate (R01068, EC 4.1.2.13). Catalysed by fructose-bisphosphate aldolase, class II: SLINC_0975, SLINC_4597.
Step 6: D-Fructose 1,6-bisphosphate => D-Fructose 6-phosphate. D-Fructose 1,6-bisphosphate + H2O <=> D-Fructose 6-phosphate + Orthophosphate (R00762, EC 3.1.3.11). Catalysed by fructose-1,6-bisphosphatase II: SLINC_5434.
Step 7: D-Fructose 6-phosphate + D-Glyceraldehyde 3-phosphate <=> D-Erythrose 4-phosphate + D-Xylulose 5-phosphate (R01067, EC 2.2.1.1). Catalysed by transketolase: SLINC_2231, SLINC_6915, SLINC_7065.
Step 8: D-Erythrose 4-phosphate + Glycerone phosphate => Sedoheptulose 1,7-bisphosphate. Sedoheptulose 1,7-bisphosphate <=> Glycerone phosphate + D-Erythrose 4-phosphate (R01829, EC 4.1.2.13). Catalysed by fructose-bisphosphate aldolase, class II: SLINC_0975, SLINC_4597.
Step 9: From the product of step 7: D-Erythrose 4-phosphate + D-Fructose 6-phosphate => Sedoheptulose 7-phosphate + D-Glyceraldehyde 3-phosphate. Sedoheptulose 7-phosphate + D-Glyceraldehyde 3-phosphate <=> D-Erythrose 4-phosphate + D-Fructose 6-phosphate (R08575, EC 2.2.1.2). Catalysed by transaldolase: SLINC_0251, SLINC_2232, SLINC_6834, SLINC_7064.
Step 10: From the product of step 8: Sedoheptulose 1,7-bisphosphate => Sedoheptulose 7-phosphate. Reaction R01845. No gene is listed for this step.
Step 11: Sedoheptulose 7-phosphate + D-Glyceraldehyde 3-phosphate <=> D-Ribose 5-phosphate + D-Xylulose 5-phosphate (R01641, EC 2.2.1.1). Catalysed by transketolase: SLINC_2231, SLINC_6915, SLINC_7065.
Step 12: D-Ribose 5-phosphate <=> D-Ribulose 5-phosphate (R01056, EC 5.3.1.6). Catalysed by ribose 5-phosphate isomerase B: SLINC_0966, SLINC_3035.
Step 13: From the product of step 11: D-Xylulose 5-phosphate => D-Ribulose 5-phosphate. D-Ribulose 5-phosphate <=> D-Xylulose 5-phosphate (R01529, EC 5.1.3.1). Catalysed by ribulose-phosphate 3-epimerase: SLINC_1652.
Step 14: D-Ribulose 5-phosphate => D-Ribulose 1,5-bisphosphate. Reaction R01523. No gene is listed for this step.

Further reactions
  Pyruvate => Phosphoenolpyruvate. ATP + Pyruvate + Orthophosphate <=> AMP + Phosphoenolpyruvate + Diphosphate (R00206, EC 2.7.9.1). Catalysed by pyruvate, orthophosphate dikinase: SLINC_2881, SLINC_7918.

Modules complete in this genome
  CAM (Crassulacean acid metabolism), dark (M00168)
